FAD biosynthesis in Metabacillus sediminilitoris

Class: Cofactor biosynthesis. Proteins placed by automatic annotation (unreviewed entries).

Sub-pathway: FAD from FMN
Step 1 of 1: FAD synthase (EC 2.7.7.2). Genes: E6W99_12210 (A0A4S4BXA4)
  FMN + ATP + H(+) = FAD + diphosphate [RHEA:17237]
Step 1 of 1: FAD synthase (EC 2.7.7.2); riboflavin kinase (EC 2.7.1.26). Genes: E6W99_13940 (A0A4S4BV41), ribF (E6W99_00930, A0A4S4C5E0)
  FMN + ATP + H(+) = FAD + diphosphate [RHEA:17237]
  riboflavin + ATP = FMN + ADP + H(+) [RHEA:14357]
